Dimethylallyl diphosphate biosynthesis in Candidatus Ornithobacterium hominis

Class: Isoprenoid biosynthesis. Proteins placed by automatic annotation (unreviewed entries).

Other members. Genes: idi (SAMEA104719789_01223, A0A383U2M9)
